Entner-Doudoroff pathway in Methylotenera oryzisoli

Class: Carbohydrate metabolism. Proteins placed by automatic annotation (unreviewed entries).

Member: phosphogluconate dehydratase (EC 4.2.1.12). Genes: edd (C3Y98_09850, A0A4Y9VPB3)
  6-phospho-D-gluconate = 2-dehydro-3-deoxy-6-phospho-D-gluconate + H2O [RHEA:17277]
